Organism: Arthrobacter bussei. Proteins placed by automatic annotation (unreviewed entries).

Sub-pathway: (S)-dihydroorotate from bicarbonate
Step 1 of 3: carbamoyl-phosphate synthase (glutamine-hydrolyzing) (EC 6.3.5.5); glutaminase (EC 3.5.1.2). Genes: carA (FNH21_08500, A0A7X1NPW3)
  hydrogencarbonate + L-glutamine + 2 ATP + H2O = carbamoyl phosphate + L-glutamate + 2 ADP + phosphate + 2 H(+) [RHEA:18633]
  L-glutamine + H2O = L-glutamate + NH4(+) [RHEA:15889]
Step 1 of 3: carbamoyl-phosphate synthase (glutamine-hydrolyzing) (EC 6.3.5.5); carbamoyl-phosphate synthase (ammonia) (EC 6.3.4.16). Genes: carB (FNH21_08505, A0A7X1NPR8)
  hydrogencarbonate + L-glutamine + 2 ATP + H2O = carbamoyl phosphate + L-glutamate + 2 ADP + phosphate + 2 H(+) [RHEA:18633]
  hydrogencarbonate + NH4(+) + 2 ATP = carbamoyl phosphate + 2 ADP + phosphate + 2 H(+) [RHEA:18029]
Step 2 of 3: aspartate carbamoyltransferase (EC 2.1.3.2). Genes: pyrB (FNH21_08485, A0A7X1NQ21)
  carbamoyl phosphate + L-aspartate = N-carbamoyl-L-aspartate + phosphate + H(+) [RHEA:20013]
Step 3 of 3: dihydroorotase (EC 3.5.2.3). Genes: pyrC (FNH21_08490, A0A7X1NPR6)
  (S)-dihydroorotate + H2O = N-carbamoyl-L-aspartate + H(+) [RHEA:24296]

Sub-pathway: orotate from (S)-dihydroorotate (quinone route)
Step 1 of 1: dihydroorotate dehydrogenase (quinone) (EC 1.3.5.2). Genes: pyrD (FNH21_08715, A0A7X1NQ53)
  (S)-dihydroorotate + a quinone = orotate + a quinol [RHEA:30187]

Sub-pathway: UMP from orotate
Step 1 of 2: orotate phosphoribosyltransferase (EC 2.4.2.10). Genes: pyrE (FNH21_12485, A0A7X1NRF6)
  orotidine 5'-phosphate + diphosphate = orotate + 5-phospho-alpha-D-ribose 1-diphosphate [RHEA:10380]
Step 2 of 2: orotidine-5'-phosphate decarboxylase (EC 4.1.1.23). Genes: pyrF (FNH21_08510, A0A7X1NPZ8)
  orotidine 5'-phosphate + H(+) = UMP + CO2 [RHEA:11596]

Pathway: UMP biosynthesis via de novo pathway (pyrimidine metabolism) in Arthrobacter bussei.
